Lipoprotein biosynthesis (diacylglyceryl transfer) in Hymenobacter metallilatus

Class: Protein modification. Proteins placed by automatic annotation (unreviewed entries).

Member: phosphatidylglycerol--prolipoprotein diacylglyceryl transferase (EC 2.5.1.145). Genes: lgt (EI290_03595, A0A3R9NIH2)
  L-cysteinyl-[prolipoprotein] + a 1,2-diacyl-sn-glycero-3-phospho-(1'-sn-glycerol) = an S-1,2-diacyl-sn-glyceryl-L-cysteinyl-[prolipoprotein] + sn-glycerol 1-phosphate + H(+) [RHEA:56712]
